Helicobacter winghamensis DoED 19-02049
=======================================

Carbohydrate-active enzymes of this genome, by CAZy family (locus or protein name [GenBank protein]).
Taxonomy ID: 157268
Lineage: cellular organisms; Bacteria; Pseudomonadati; Campylobacterota; Epsilonproteobacteria; Campylobacterales; Helicobacteraceae; Helicobacter
Glycoside Hydrolases (GH) in 3 proteins; GlycosylTransferases (GT) in 29 proteins; Carbohydrate Esterases (CE) in 1 proteins; Carbohydrate-Binding Modules (CBM) in 1 proteins

GH23 (2): IP364_01290 [WDL70115.1]; IP364_05340 [WDL70760.1]
GH23+CBM50 (1): IP364_01400 [WDL70135.1]
GT2 (3): IP364_00895 [WDL70051.1]; IP364_00900 (fragment) [WDL70052.1]; IP364_08170 [WDL69823.1]
GT2+GT2 (1): IP364_00880 [WDL70701.1]
GT4 (5): IP364_07570 [WDL69720.1]; IP364_00885 [WDL70049.1]; IP364_08180 [WDL69825.1]; IP364_08175 [WDL69824.1]; IP364_08610 [WDL70813.1]
GT8 (2): IP364_08295 [WDL70808.1]; IP364_00890 [WDL70050.1]
GT9 (3): IP364_05730 (WaaC) [WDL69405.1]; IP364_01715 (WaaF) [WDL70186.1]; IP364_05740 [WDL69407.1]
GT19 (1): IP364_06145 (LpxB) [WDL69477.1]
GT28 (1): IP364_03080 [WDL70431.1]
GT30 (1): IP364_03210 (WaaA) (fragment) [WDL70456.1]
GT51 (1): IP364_04215 [WDL70637.1]
GT56 (1): IP364_02005 [WDL70238.1]
GT66 (3): IP364_04505 (fragment) [WDL69193.1]; IP364_00165 (fragment) [WDL69933.1]; IP364_04510 (fragment) [WDL69194.1]
GT82 (1): IP364_00875 [WDL70048.1]
GT107+GT107 (1): IP364_07525 [WDL69711.1]
GT119 (2): IP364_04220 [WDL70638.1]; IP364_04325 [WDL70658.1]
GTnc (3): IP364_07840 [WDL69770.1]; IP364_05025 [WDL69285.1]; IP364_01980 [WDL70234.1]
CE11 (1): IP364_07305 [WDL69676.1]